One subsystem of EMBL GEMs Paenalcaligenes hominis 15S00501, a genome-scale metabolic model of Paenalcaligenes hominis 15S00501: 10 reactions and 7 genes.
The model file names no subsystems; reactions are grouped by the subsystem or pathway that their identifiers have in BiGG, VMH, KEGG or MetaCyc, so a group may be only a fragment of its pathway.

reaction | equation | compartment | EC | gene rule | PMID
Glycolaldehyde dehydrogenase | Glycolaldehyde + H2O + NAD+ => Glycolate + 2 H+ + NADH | cytosol | 1.2.1.21 | WP_077733987.1 | -
2-amino-4-hydroxy-6-hydroxymethyldihydropteridine diphosphokinase | ATP + 2 Amino 4 hydroxy 6 hydroxymethyl 7 8 dihydropteridine => AMP + H+ + 2 Amino 4 hydroxy 6 hydroxymethyl 7 8 dihydropteridine diphosphate | cytosol | - | WP_077734687.1 | -
Dihydropteroate synthase | 4-Aminobenzoate + 2 Amino 4 hydroxy 6 hydroxymethyl 7 8 dihydropteridine diphosphate => Dihydropteroate + Diphosphate | cytosol | 2.5.1.15 | WP_077734687.1 | -
Methylenetetrahydrofolate dehydrogenase (NADP) | 5,10-Methylenetetrahydrofolate + NADP+ <=> 5,10-Methenyltetrahydrofolate + NADPH | cytosol | 1.5.1.5 | WP_077733193.1 | -
Methenyltetrahydrofolate cyclohydrolase | H2O + 5,10-Methenyltetrahydrofolate <=> 10-Formyltetrahydrofolate + H+ | cytosol | 3.5.4.9 | WP_077733193.1 | -
Formyltetrahydrofolate deformylase | 10-Formyltetrahydrofolate + H2O => Formate + H+ + 5,6,7,8-Tetrahydrofolate | cytosol | 3.5.1.10 | WP_077733794.1 | -
Tetrahydrofolate aminomethyltransferase | H2O + 5,10-Methenyltetrahydrofolate => 5-Formyltetrahydrofolate + H+ | cytosol | 2.1.2.10 | WP_077733853.1 | -
5 formethyltetrahydrofolate cyclo ligase | 5-Formyltetrahydrofolate + ATP => ADP + 5,10-Methenyltetrahydrofolate + Phosphate | cytosol | 6.3.3.2 | WP_077734462.1 | -
Dihydrofolate reductase | 7,8-Dihydrofolate + NADP+ <=> NADPH + Folate | cytosol | - | WP_077734516.1 | -
Folate reductase | NADPH + Folate => 7,8-Dihydrofolate + NADP+ | cytosol | 1.5.1.3 | WP_077734516.1 | -

Genes: WP_077734516.1, WP_077734687.1, WP_077734462.1, WP_077733794.1, WP_077733987.1, WP_077733193.1, WP_077733853.1

Subsystem: Folate Metabolism